Organism: Homo sapiens

Components:
1. PIR (Pirin, UniProt O00625)
2. C2orf68 (UPF0561 protein C2orf68, UniProt Q2NKX9)
3. GNE (Bifunctional UDP-N-acetylglucosamine 2-epimerase/N-acetylmannosamine kinase, UniProt Q9Y223)

hu.MAP: huMAP3_14805.1
Evidence: machine learning method evidence used in automatic assertion (ECO:0008004)

Complex: Predicted complex C2orf68-GNE-PIR
Complex Portal accession: CPX-23853